Regulon: MLOC_6679 targets
Species: Hordeum vulgare
Database: PlantRegMap
Method: promoter motif matches that lie in conserved elements or pass the FunTFBS conservation filter

Targets with a functional binding site (FunTFBS) (6):
MLOC_13926 MLOC_16321 MLOC_20402 MLOC_61905 MLOC_62259 MLOC_77502

Targets with a motif in a conserved element (31):
MLOC_15520, MLOC_15612, MLOC_17128, MLOC_17753, MLOC_18152, MLOC_18395, MLOC_18613, MLOC_24040, MLOC_26081, MLOC_28138, MLOC_37088, MLOC_38273, MLOC_39152, MLOC_3975, MLOC_4184, MLOC_45114, MLOC_46005, MLOC_51183, MLOC_55122, MLOC_55189, MLOC_56204, MLOC_57363, MLOC_61270, MLOC_63814, MLOC_66964,
MLOC_67343, MLOC_72878, MLOC_74854, MLOC_78480, MLOC_79322, MLOC_9927
